Organism: Calamus simplicifolius
Source: MapMan bin assignment (PLAZA 5.0)

Genes assigned to this bin (4):
CALSI_Maker00006491, CALSI_Maker00006496, CALSI_Maker00026497, CALSI_Maker00032304

MapMan bin: Protein homeostasis > ubiquitin-proteasome system > 26S proteasome > 19S regulatory particle > non-ATPase components > regulatory component RPN11
Identifier: 19.2.5.2.2.10
Parent bin: Protein homeostasis > ubiquitin-proteasome system > 26S proteasome > 19S regulatory particle > non-ATPase components
